# LOC107782755 targets

Organism: Nicotiana tabacum
Source: PlantRegMap

Genes with the motif in their promoter (821):
cox1, LOC107759149, LOC107759333, LOC107759416, LOC107759435, LOC107759448, LOC107759510, LOC107759520, LOC107759553, LOC107759556, LOC107759656, LOC107759792, LOC107760054, LOC107760136, LOC107760222, LOC107760292, LOC107760329, LOC107760431, LOC107760503, LOC107760610, LOC107760834, LOC107760843, LOC107760924, LOC107760972, LOC107761045,
LOC107761074, LOC107761096, LOC107761272, LOC107761331, LOC107761337, LOC107761349, LOC107761601, LOC107761609, LOC107761626, LOC107761923, LOC107761948, LOC107761975, LOC107761992, LOC107762004, LOC107762086, LOC107762208, LOC107762259, LOC107762400, LOC107762409, LOC107762658, LOC107762669, LOC107762919, LOC107763029, LOC107763197, LOC107763199,
LOC107763233, LOC107763462, LOC107763582, LOC107763730, LOC107763851, LOC107763877, LOC107763903, LOC107764160, LOC107764249, LOC107764288, LOC107764405, LOC107764520, LOC107764551, LOC107764559, LOC107764581, LOC107764594, LOC107764608, LOC107764692, LOC107764745, LOC107764768, LOC107764868, LOC107765047, LOC107765071, LOC107765176, LOC107765344,
LOC107765362, LOC107765366, LOC107765445, LOC107765714, LOC107765897, LOC107765898, LOC107765899, LOC107766232, LOC107766486, LOC107766490, LOC107766495, LOC107766563, LOC107766605, LOC107766620, LOC107766695, LOC107766722, LOC107766947, LOC107767144, LOC107767237, LOC107767291, LOC107767370, LOC107767372, LOC107767373, LOC107767387, LOC107767435,
LOC107767451, LOC107767545, LOC107767699, LOC107767987, LOC107767992, LOC107768053, LOC107768086, LOC107768111, LOC107768129, LOC107768136, LOC107768210, LOC107768232, LOC107768284, LOC107768494, LOC107768517, LOC107768580, LOC107768804, LOC107768909, LOC107768954, LOC107769071, LOC107769113, LOC107769117, LOC107769130, LOC107769234, LOC107769253,
LOC107769475, LOC107769540, LOC107769557, LOC107769574, LOC107769644, LOC107769648, LOC107769654, LOC107769659, LOC107769670, LOC107769749, LOC107769787, LOC107770016, LOC107770050, LOC107770148, LOC107770192, LOC107770204, LOC107770224, LOC107770293, LOC107770397, LOC107770482, LOC107770870, LOC107770893, LOC107771006, LOC107771063, LOC107771066,
LOC107771088, LOC107771104, LOC107771134, LOC107771192, LOC107771197, LOC107771250, LOC107771260, LOC107771266, LOC107771312, LOC107771357, LOC107771365, LOC107771413, LOC107771466, LOC107771513, LOC107771549, LOC107771815, LOC107772008, LOC107772135, LOC107772149, LOC107772204, LOC107772406, LOC107772616, LOC107773087, LOC107773144, LOC107773572,
LOC107773805, LOC107773899, LOC107774156, LOC107774180, LOC107774314, LOC107774315, LOC107774407, LOC107774437, LOC107774438, LOC107774500, LOC107774553, LOC107774557, LOC107774866, LOC107774972, LOC107774973, LOC107775003, LOC107775375, LOC107775379, LOC107775418, LOC107775462, LOC107775515, LOC107775588, LOC107775677, LOC107775880, LOC107775997,
LOC107776290, LOC107776431, LOC107776551, LOC107776669, LOC107776726, LOC107776758, LOC107776852, LOC107776866, LOC107776949, LOC107776959, LOC107776975, LOC107776976, LOC107776992, LOC107777028, LOC107777132, LOC107777181, LOC107777396, LOC107777415, LOC107777447, LOC107777500, LOC107777694, LOC107777816, LOC107777976, LOC107778171, LOC107778313,
LOC107778366, LOC107778413, LOC107778450, LOC107778488, LOC107778522, LOC107778714, LOC107778789, LOC107779020, LOC107779024, LOC107779090, LOC107779096, LOC107779232, LOC107779239, LOC107779243, LOC107779303, LOC107779422, LOC107779515, LOC107779534, LOC107779578, LOC107779582, LOC107779841, LOC107779920, LOC107780004, LOC107780141, LOC107780163,
LOC107780184, LOC107780269, LOC107780385, LOC107780486, LOC107780821, LOC107781053, LOC107781429, LOC107781497, LOC107781996, LOC107782071, LOC107782088, LOC107782160, LOC107782380, LOC107782464, LOC107782576, LOC107782653, LOC107782684, LOC107782750, LOC107782822, LOC107782961, LOC107782983, LOC107783040, LOC107783424, LOC107783516, LOC107783758,
LOC107783775, LOC107783943, LOC107784098, LOC107784123, LOC107784220, LOC107784334, LOC107784752, LOC107784793, LOC107784811, LOC107784883, LOC107784988, LOC107784999, LOC107785253, LOC107785347, LOC107785356, LOC107785420, LOC107785543, LOC107785566, LOC107785636, LOC107785675, LOC107785881, LOC107785984, LOC107786014, LOC107786029, LOC107786101,
LOC107786294, LOC107786297, LOC107786402, LOC107786508, LOC107786513, LOC107786521, LOC107786581, LOC107786597, LOC107786687, LOC107786701, LOC107786720, LOC107786761, LOC107786787, LOC107786995, LOC107787067, LOC107787073, LOC107787163, LOC107787165, LOC107787236, LOC107787430, LOC107787432, LOC107787499, LOC107787501, LOC107787523, LOC107787746,
LOC107787857, LOC107787938, LOC107788242, LOC107788333, LOC107788406, LOC107788477, LOC107788529, LOC107788616, LOC107788759, LOC107788929, LOC107789178, LOC107789238, LOC107789294, LOC107789363, LOC107789441, LOC107789616, LOC107789743, LOC107789783, LOC107789861, LOC107790064, LOC107790127, LOC107790166, LOC107790173, LOC107790466, LOC107790473,
LOC107790526, LOC107790592, LOC107790617, LOC107790633, LOC107790707, LOC107790798, LOC107790847, LOC107790908, LOC107790987, LOC107791183, LOC107791276, LOC107791282, LOC107791402, LOC107791438, LOC107791479, LOC107791503, LOC107791629, LOC107791670, LOC107791755, LOC107791801, LOC107792059, LOC107792102, LOC107792322, LOC107792448, LOC107792467,
LOC107792480, LOC107792555, LOC107792568, LOC107792771, LOC107792857, LOC107792918, LOC107792932, LOC107793115, LOC107793215, LOC107793277, LOC107793374, LOC107793431, LOC107793475, LOC107793528, LOC107793601, LOC107793733, LOC107793905, LOC107793926, LOC107793929, LOC107793993, LOC107794008, LOC107794009, LOC107794193, LOC107794270, LOC107794284,
LOC107794338, LOC107794530, LOC107794568, LOC107794737, LOC107794802, LOC107795017, LOC107795118, LOC107795123, LOC107795224, LOC107795336, LOC107795376, LOC107795380, LOC107795383, LOC107795414, LOC107795474, LOC107795543, LOC107795603, LOC107795642, LOC107795844, LOC107795874, LOC107795882, LOC107795920, LOC107796000, LOC107796013, LOC107796028,
LOC107796289, LOC107796303, LOC107796385, LOC107796393, LOC107796430, LOC107796438, LOC107796441, LOC107796452, LOC107796666, LOC107796745, LOC107796757, LOC107796814, LOC107796852, LOC107797023, LOC107797040, LOC107797092, LOC107797188, LOC107797203, LOC107797208, LOC107797232, LOC107797246, LOC107797305, LOC107797349, LOC107797505, LOC107797603,
LOC107797636, LOC107798016, LOC107798024, LOC107798312, LOC107798457, LOC107798487, LOC107798798, LOC107798936, LOC107799153, LOC107799183, LOC107799277, LOC107799345, LOC107799619, LOC107799658, LOC107799843, LOC107800135, LOC107800360, LOC107800424, LOC107800458, LOC107800519, LOC107800589, LOC107800702, LOC107800729, LOC107801029, LOC107801248,
LOC107801325, LOC107801358, LOC107801367, LOC107801575, LOC107801612, LOC107801632, LOC107801767, LOC107801859, LOC107801872, LOC107801873, LOC107801876, LOC107801918, LOC107801999, LOC107802013, LOC107802061, LOC107802126, LOC107802448, LOC107802533, LOC107802619, LOC107802865, LOC107802968, LOC107803097, LOC107803205, LOC107803253, LOC107803451,
LOC107803535, LOC107803694, LOC107803781, LOC107803783, LOC107803786, LOC107803862, LOC107804036, LOC107804092, LOC107804180, LOC107804215, LOC107804348, LOC107804745, LOC107804839, LOC107805022, LOC107805071, LOC107805122, LOC107805310, LOC107805437, LOC107805438, LOC107805544, LOC107805727, LOC107805903, LOC107805905, LOC107805981, LOC107806052,
LOC107806145, LOC107806158, LOC107806188, LOC107806196, LOC107806207, LOC107806325, LOC107806462, LOC107806521, LOC107806580, LOC107806737, LOC107806785, LOC107806821, LOC107806839, LOC107806964, LOC107807028, LOC107807065, LOC107807214, LOC107807234, LOC107807376, LOC107807592, LOC107807658, LOC107807679, LOC107807723, LOC107807728, LOC107807987,
LOC107808060, LOC107808192, LOC107808205, LOC107808256, LOC107808301, LOC107808454, LOC107808458, LOC107808470, LOC107808527, LOC107808757, LOC107808816, LOC107808843, LOC107808853, LOC107808880, LOC107808881, LOC107808922, LOC107808941, LOC107808983, LOC107809047, LOC107809074, LOC107809091, LOC107809271, LOC107809503, LOC107809506, LOC107809512,
LOC107809527, LOC107809636, LOC107809660, LOC107809661, LOC107809726, LOC107809736, LOC107809819, LOC107809862, LOC107809940, LOC107809996, LOC107810024, LOC107810039, LOC107810054, LOC107810284, LOC107810285, LOC107810376, LOC107810600, LOC107810658, LOC107810846, LOC107811021, LOC107811040, LOC107811230, LOC107811232, LOC107811233, LOC107811275,
LOC107811354, LOC107811416, LOC107811417, LOC107811634, LOC107811654, LOC107811729, LOC107811735, LOC107811985, LOC107812098, LOC107812179, LOC107812328, LOC107812365, LOC107812527, LOC107812690, LOC107812774, LOC107812793, LOC107812887, LOC107813045, LOC107813185, LOC107813194, LOC107813480, LOC107813600, LOC107813622, LOC107813630, LOC107813758,
LOC107813759, LOC107813782, LOC107813864, LOC107813996, LOC107814029, LOC107814093, LOC107814272, LOC107814283, LOC107814287, LOC107814323, LOC107814370, LOC107814526, LOC107814707, LOC107814765, LOC107814821, LOC107815061, LOC107815104, LOC107815212, LOC107815335, LOC107815366, LOC107815459, LOC107815523, LOC107816318, LOC107816403, LOC107816458,
LOC107816678, LOC107816744, LOC107816949, LOC107816965, LOC107817359, LOC107817382, LOC107817384, LOC107817417, LOC107817510, LOC107817539, LOC107817595, LOC107817663, LOC107817701, LOC107817759, LOC107817781, LOC107817873, LOC107818016, LOC107818066, LOC107818150, LOC107818253, LOC107818264, LOC107818452, LOC107818488, LOC107818489, LOC107818501,
LOC107818802, LOC107818950, LOC107818991, LOC107818993, LOC107819135, LOC107819136, LOC107819199, LOC107819377, LOC107819922, LOC107820012, LOC107820094, LOC107820116, LOC107820262, LOC107820405, LOC107820549, LOC107820626, LOC107820658, LOC107820702, LOC107820861, LOC107820933, LOC107821012, LOC107821127, LOC107821290, LOC107821758, LOC107821761,
LOC107821949, LOC107822005, LOC107822221, LOC107822355, LOC107822508, LOC107822543, LOC107822617, LOC107822686, LOC107822693, LOC107822933, LOC107822980, LOC107822999, LOC107823028, LOC107823180, LOC107823198, LOC107823342, LOC107823359, LOC107823376, LOC107823413, LOC107823415, LOC107823458, LOC107823527, LOC107823601, LOC107823729, LOC107823942,
LOC107824105, LOC107824223, LOC107824303, LOC107824315, LOC107824353, LOC107824500, LOC107824547, LOC107824669, LOC107824772, LOC107824880, LOC107824926, LOC107824932, LOC107824938, LOC107825041, LOC107825117, LOC107825153, LOC107825171, LOC107825228, LOC107825229, LOC107825426, LOC107825593, LOC107825790, LOC107826002, LOC107826161, LOC107826239,
LOC107827045, LOC107827068, LOC107827369, LOC107827408, LOC107827428, LOC107827508, LOC107827593, LOC107827603, LOC107827700, LOC107827844, LOC107828067, LOC107828136, LOC107828151, LOC107828210, LOC107828264, LOC107828322, LOC107828381, LOC107828390, LOC107828442, LOC107828512, LOC107828611, LOC107828622, LOC107828769, LOC107828844, LOC107828985,
LOC107829081, LOC107829196, LOC107829240, LOC107829523, LOC107829785, LOC107829817, LOC107829932, LOC107830097, LOC107830150, LOC107830296, LOC107830340, LOC107830360, LOC107830388, LOC107830638, LOC107830802, LOC107831027, LOC107831206, LOC107831297, LOC107831498, LOC107831648, LOC107831674, LOC107831921, LOC107832024, LOC107832181, LOC107832368,
LOC107832397, LOC107832471, LOC107832489, LOC107832580, LOC107832708, LOC107832780, nad2, orf104b, orf142, orf197, orf197b, rpl16, TRNAA-AGC, TRNAG-GCC, TRNAI-AAU, TRNAK-UUU, TRNAL-AAG, TRNAN-GUU, TRNAS-GCU, TRNAV-CAC, trnG(gcc)
